Organism: Aegilops tauschii
Source: MapMan bin assignment (PLAZA 5.0)

Quality control (116):
AET4Gv20882800, AET1Gv20297400, AET7Gv21285700, AET5Gv20312000, AET1Gv20263400, AET3Gv20789100, AET4Gv20569700, AET1Gv20178000, AET1Gv20579900, AET7Gv20614100, AET7Gv20513900, AET5Gv20635000, AET2Gv21024100, AET3Gv20248800, AET3Gv20248600, AET5Gv21108900, AET6Gv20584300, AET5Gv20269900, AET5Gv20992300, AET5Gv21215400, AET4Gv20738200, AET2Gv20686600, AET5Gv21114000, AET3Gv20090900, AET3Gv20701400,
AET1Gv20130900, AET7Gv20415800, AET4Gv20417200, AET5Gv20319600, AET7Gv20820400, AET1Gv20410800, AET4Gv20528300, AET2Gv20708400, AET6Gv20780800, AET5Gv20276300, AET7Gv20743800, AET6Gv20015200, AET7Gv21120800, AET1Gv20871200, AET4Gv20810400, AET2Gv21290700, AET3Gv20536500, AET5Gv21196800, AET6Gv20699100, AET5Gv20629700, AET7Gv20594700, AET5Gv20856400, AET4Gv20867500, AET3Gv21259700, AET1Gv20297000,
AET4Gv20606300, AET5Gv20333000, AET3Gv20250200, AET4Gv20300300, AET5Gv20225300, AET2Gv20711600, AET5Gv20688500, AET5Gv20519600, AET6Gv20064600, AET3Gv20805300, AET6Gv20218000, AET2Gv21192500, AET6Gv20830600, AET4Gv20540900, AET1Gv20386100, AET1Gv20313700, AET1Gv20882700, AET3Gv20089800, AET3Gv20369900, AET6Gv20767500, AET7Gv20079800, AET3Gv20249300, AET3Gv21074200, AET3Gv20090000, AET3Gv21070700,
AET5Gv21138700, AET5Gv20722400, AET0Gv20119300, AET2Gv20083000, AET4Gv20525900, AET7Gv20703300, AET1Gv20996800, AET5Gv20592500, AET4Gv20534900, AET4Gv20602100, AET4Gv20541200, AET3Gv20723500, AET7Gv20110800, AET3Gv20620600, AET1Gv20001900, AET1Gv20372400, AET3Gv20005900, AET3Gv21072800, AET5Gv20438100, AET1Gv20328300, AET2Gv20299300, AET6Gv20917600, AET1Gv20540900, AET5Gv20873500, AET3Gv20250300,
AET4Gv20312400, AET7Gv20761600, AET7Gv20660000, AET4Gv20020600, AET3Gv20554100, AET6Gv20266400, AET1Gv20682100, AET4Gv20184000, AET5Gv20611500, AET6Gv20650000, AET4Gv20312300, AET7Gv20423100, AET6Gv20844400, AET7Gv20118000, AET3Gv20248400, AET3Gv20890000

Ubiquitin-proteasome system (699):
AET0Gv20004200, AET0Gv20035900, AET0Gv20037600, AET0Gv20124500, AET0Gv20147000, AET1Gv20029700, AET1Gv20032000, AET1Gv20061900, AET1Gv20111300, AET1Gv20125200, AET1Gv20139100, AET1Gv20146800, AET1Gv20149500, AET1Gv20164000, AET1Gv20199600, AET1Gv20208100, AET1Gv20218100, AET1Gv20241400, AET1Gv20250700, AET1Gv20255700, AET1Gv20258900, AET1Gv20266700, AET1Gv20268800, AET1Gv20274800, AET1Gv20285200,
AET1Gv20298200, AET1Gv20303700, AET1Gv20304600, AET1Gv20313500, AET1Gv20330700, AET1Gv20337700, AET1Gv20357800, AET1Gv20358600, AET1Gv20365600, AET1Gv20367100, AET1Gv20373500, AET1Gv20375000, AET1Gv20383900, AET1Gv20419200, AET1Gv20438300, AET1Gv20478800, AET1Gv20494800, AET1Gv20499400, AET1Gv20508600, AET1Gv20510700, AET1Gv20511800, AET1Gv20517900, AET1Gv20519300, AET1Gv20519900, AET1Gv20520300,
AET1Gv20522400, AET1Gv20523900, AET1Gv20525400, AET1Gv20559200, AET1Gv20565600, AET1Gv20566200, AET1Gv20576700, AET1Gv20590100, AET1Gv20604800, AET1Gv20615700, AET1Gv20630600, AET1Gv20642300, AET1Gv20667700, AET1Gv20682400, AET1Gv20690200, AET1Gv20703900, AET1Gv20714500, AET1Gv20725400, AET1Gv20729400, AET1Gv20746400, AET1Gv20793800, AET1Gv20793900, AET1Gv20795700, AET1Gv20811900, AET1Gv20831100,
AET1Gv20856100, AET1Gv20856400, AET1Gv20856700, AET1Gv20856800, AET1Gv20899100, AET1Gv20907500, AET1Gv20940800, AET1Gv20943600, AET1Gv20950800, AET1Gv20952700, AET1Gv20976800, AET1Gv20980200, AET1Gv20984200, AET1Gv21018800, AET1Gv21019100, AET1Gv21019300, AET1Gv21021600, AET1Gv21022100, AET1Gv21027900, AET1Gv21028800, AET1Gv21044100, AET1Gv21048000, AET2Gv20030900, AET2Gv20040500, AET2Gv20059500,
AET2Gv20110200, AET2Gv20120700, AET2Gv20161500, AET2Gv20166600, AET2Gv20170500, AET2Gv20223600, AET2Gv20247600, AET2Gv20253800, AET2Gv20254600, AET2Gv20258000, AET2Gv20258200, AET2Gv20271600, AET2Gv20278500, AET2Gv20341000, AET2Gv20368500, AET2Gv20377200, AET2Gv20390100, AET2Gv20404900, AET2Gv20408400, AET2Gv20431800, AET2Gv20449800, AET2Gv20486500, AET2Gv20490400, AET2Gv20516100, AET2Gv20519000,
AET2Gv20525100, AET2Gv20536100, AET2Gv20552100, AET2Gv20556400, AET2Gv20560500, AET2Gv20581000, AET2Gv20597900, AET2Gv20601200, AET2Gv20626000, AET2Gv20647200, AET2Gv20658700, AET2Gv20670400, AET2Gv20675100, AET2Gv20676900, AET2Gv20683900, AET2Gv20684900, AET2Gv20686700, AET2Gv20708700, AET2Gv20710000, AET2Gv20718200, AET2Gv20720200, AET2Gv20720300, AET2Gv20723100, AET2Gv20740300, AET2Gv20740500,
AET2Gv20741000, AET2Gv20771300, AET2Gv20781700, AET2Gv20786400, AET2Gv20796800, AET2Gv20811100, AET2Gv20821700, AET2Gv20833400, AET2Gv20882100, AET2Gv20882700, AET2Gv20885800, AET2Gv20892600, AET2Gv20905800, AET2Gv20933400, AET2Gv20933500, AET2Gv20942400, AET2Gv20949500, AET2Gv20960600, AET2Gv20981100, AET2Gv20983900, AET2Gv20984000, AET2Gv20984200, AET2Gv20984400, AET2Gv20984700, AET2Gv20984900,
AET2Gv20985300, AET2Gv20990700, AET2Gv20996200, AET2Gv21001600, AET2Gv21005100, AET2Gv21051600, AET2Gv21052100, AET2Gv21052200, AET2Gv21091800, AET2Gv21101000, AET2Gv21107200, AET2Gv21132900, AET2Gv21135000, AET2Gv21137700, AET2Gv21148200, AET2Gv21164000, AET2Gv21164300, AET2Gv21180600, AET2Gv21182900, AET2Gv21183200, AET2Gv21183300, AET2Gv21192100, AET2Gv21194300, AET2Gv21195100, AET2Gv21216000,
AET2Gv21227600, AET2Gv21227700, AET2Gv21227900, AET2Gv21235600, AET2Gv21238300, AET2Gv21244800, AET2Gv21273900, AET3Gv20000400, AET3Gv20037100, AET3Gv20043000, AET3Gv20045500, AET3Gv20048600, AET3Gv20048700, AET3Gv20057400, AET3Gv20057600, AET3Gv20058400, AET3Gv20062000, AET3Gv20079800, AET3Gv20103200, AET3Gv20140200, AET3Gv20148100, AET3Gv20148200, AET3Gv20160300, AET3Gv20162100, AET3Gv20171100,
AET3Gv20195000, AET3Gv20238100, AET3Gv20243700, AET3Gv20248200, AET3Gv20260400, AET3Gv20264300, AET3Gv20270000, AET3Gv20316300, AET3Gv20316700, AET3Gv20317100, AET3Gv20317400, AET3Gv20317500, AET3Gv20326300, AET3Gv20328500, AET3Gv20359000, AET3Gv20415900, AET3Gv20423900, AET3Gv20430200, AET3Gv20432700, AET3Gv20460000, AET3Gv20472500, AET3Gv20479800, AET3Gv20535100, AET3Gv20583400, AET3Gv20631700,
AET3Gv20637300, AET3Gv20650400, AET3Gv20667100, AET3Gv20676400, AET3Gv20692500, AET3Gv20710000, AET3Gv20716400, AET3Gv20717500, AET3Gv20719400, AET3Gv20752000, AET3Gv20752400, AET3Gv20756700, AET3Gv20775000, AET3Gv20781900, AET3Gv20788000, AET3Gv20788800, AET3Gv20795100, AET3Gv20804400, AET3Gv20822200, AET3Gv20827300, AET3Gv20833100, AET3Gv20840700, AET3Gv20864400, AET3Gv20867500, AET3Gv20878600,
AET3Gv20878700, AET3Gv20891000, AET3Gv20892900, AET3Gv20900300, AET3Gv20901500, AET3Gv20912000, AET3Gv20915900, AET3Gv20917500, AET3Gv20923600, AET3Gv20923700, AET3Gv20925100, AET3Gv20938000, AET3Gv20945200, AET3Gv20945400, AET3Gv20975600, AET3Gv20976600, AET3Gv20998400, AET3Gv21020600, AET3Gv21045400, AET3Gv21055500, AET3Gv21105300, AET3Gv21114500, AET3Gv21142000, AET3Gv21160500, AET3Gv21171500,
AET3Gv21171800, AET3Gv21193800, AET3Gv21194300, AET3Gv21220000, AET3Gv21222500, AET3Gv21231800, AET3Gv21243400, AET3Gv21258900, AET3Gv21259300, AET4Gv20030400, AET4Gv20035700, AET4Gv20039800, AET4Gv20042200, AET4Gv20063300, AET4Gv20067500, AET4Gv20093100, AET4Gv20102300, AET4Gv20140500, AET4Gv20144100, AET4Gv20145100, AET4Gv20147500, AET4Gv20147700, AET4Gv20164200, AET4Gv20172900, AET4Gv20203800,
AET4Gv20205400, AET4Gv20224000, AET4Gv20249100, AET4Gv20273900, AET4Gv20276900, AET4Gv20279400, AET4Gv20282200, AET4Gv20318000, AET4Gv20333100, AET4Gv20335600, AET4Gv20360900, AET4Gv20426900, AET4Gv20441900, AET4Gv20465500, AET4Gv20471200, AET4Gv20482800, AET4Gv20497000, AET4Gv20500500, AET4Gv20501000, AET4Gv20502100, AET4Gv20510800, AET4Gv20515000, AET4Gv20529400, AET4Gv20531200, AET4Gv20534600,
AET4Gv20538400, AET4Gv20544000, AET4Gv20554700, AET4Gv20560100, AET4Gv20574600, AET4Gv20578600, AET4Gv20585800, AET4Gv20594200, AET4Gv20595100, AET4Gv20595900, AET4Gv20625700, AET4Gv20635800, AET4Gv20637400, AET4Gv20649400, AET4Gv20654700, AET4Gv20656300, AET4Gv20659400, AET4Gv20660000, AET4Gv20676600, AET4Gv20706200, AET4Gv20711200, AET4Gv20716200, AET4Gv20729400, AET4Gv20730700, AET4Gv20734800,
AET4Gv20748800, AET4Gv20751600, AET4Gv20751800, AET4Gv20771300, AET4Gv20779400, AET4Gv20788500, AET4Gv20792900, AET4Gv20809100, AET4Gv20822700, AET4Gv20824300, AET4Gv20833200, AET5Gv20019800, AET5Gv20026400, AET5Gv20044900, AET5Gv20082400, AET5Gv20090900, AET5Gv20094300, AET5Gv20142500, AET5Gv20149000, AET5Gv20155000, AET5Gv20158200, AET5Gv20160100, AET5Gv20170200, AET5Gv20178300, AET5Gv20180100,
AET5Gv20187400, AET5Gv20197400, AET5Gv20200800, AET5Gv20212100, AET5Gv20212800, AET5Gv20224700, AET5Gv20225700, AET5Gv20248600, AET5Gv20268900, AET5Gv20282700, AET5Gv20284000, AET5Gv20290200, AET5Gv20301500, AET5Gv20304400, AET5Gv20350300, AET5Gv20356900, AET5Gv20378300, AET5Gv20387800, AET5Gv20390700, AET5Gv20394900, AET5Gv20395400, AET5Gv20395800, AET5Gv20407500, AET5Gv20424000, AET5Gv20424100,
AET5Gv20430600, AET5Gv20432600, AET5Gv20440600, AET5Gv20442700, AET5Gv20452200, AET5Gv20452700, AET5Gv20454000, AET5Gv20456000, AET5Gv20481400, AET5Gv20486500, AET5Gv20486900, AET5Gv20492200, AET5Gv20502700, AET5Gv20524000, AET5Gv20540900, AET5Gv20541100, AET5Gv20542200, AET5Gv20542500, AET5Gv20556700, AET5Gv20565200, AET5Gv20580200, AET5Gv20584400, AET5Gv20585000, AET5Gv20601900, AET5Gv20616800,
AET5Gv20634800, AET5Gv20662100, AET5Gv20664700, AET5Gv20670500, AET5Gv20690800, AET5Gv20691600, AET5Gv20697100, AET5Gv20722700, AET5Gv20732900, AET5Gv20755900, AET5Gv20762000, AET5Gv20762300, AET5Gv20768700, AET5Gv20770300, AET5Gv20823300, AET5Gv20834800, AET5Gv20835200, AET5Gv20839600, AET5Gv20864900, AET5Gv20867800, AET5Gv20884000, AET5Gv20899400, AET5Gv20917200, AET5Gv20933600, AET5Gv20957900,
AET5Gv20991000, AET5Gv20992500, AET5Gv21017700, AET5Gv21033000, AET5Gv21075300, AET5Gv21075500, AET5Gv21085700, AET5Gv21090800, AET5Gv21105000, AET5Gv21139600, AET5Gv21140400, AET5Gv21140500, AET5Gv21140600, AET5Gv21140700, AET5Gv21146900, AET5Gv21188400, AET5Gv21206100, AET5Gv21215200, AET5Gv21235700, AET5Gv21237300, AET6Gv20005100, AET6Gv20009600, AET6Gv20010000, AET6Gv20038300, AET6Gv20040800,
AET6Gv20094900, AET6Gv20118000, AET6Gv20130100, AET6Gv20137100, AET6Gv20137200, AET6Gv20177600, AET6Gv20177700, AET6Gv20178200, AET6Gv20216300, AET6Gv20216800, AET6Gv20217800, AET6Gv20231600, AET6Gv20250900, AET6Gv20253200, AET6Gv20285200, AET6Gv20299700, AET6Gv20301900, AET6Gv20310100, AET6Gv20321000, AET6Gv20348900, AET6Gv20352200, AET6Gv20356000, AET6Gv20368900, AET6Gv20373500, AET6Gv20375100,
AET6Gv20377100, AET6Gv20378700, AET6Gv20379100, AET6Gv20382200, AET6Gv20392900, AET6Gv20407000, AET6Gv20411100, AET6Gv20450800, AET6Gv20478600, AET6Gv20486100, AET6Gv20489700, AET6Gv20491400, AET6Gv20508900, AET6Gv20511400, AET6Gv20562100, AET6Gv20570500, AET6Gv20597500, AET6Gv20618000, AET6Gv20633100, AET6Gv20644700, AET6Gv20652600, AET6Gv20659300, AET6Gv20661900, AET6Gv20663200, AET6Gv20667600,
AET6Gv20674700, AET6Gv20675300, AET6Gv20675800, AET6Gv20691400, AET6Gv20694300, AET6Gv20729100, AET6Gv20736100, AET6Gv20744200, AET6Gv20752000, AET6Gv20759200, AET6Gv20762200, AET6Gv20772400, AET6Gv20777300, AET6Gv20802700, AET6Gv20828400, AET6Gv20858900, AET6Gv20870500, AET6Gv20870600, AET6Gv20880400, AET6Gv20924600, AET6Gv20936100, AET6Gv20936500, AET6Gv20940300, AET6Gv20961100, AET6Gv20965000,
AET6Gv20965200, AET6Gv20973600, AET6Gv21008300, AET6Gv21016700, AET7Gv20036300, AET7Gv20046200, AET7Gv20117300, AET7Gv20138200, AET7Gv20156000, AET7Gv20210600, AET7Gv20217900, AET7Gv20231600, AET7Gv20270500, AET7Gv20278800, AET7Gv20282000, AET7Gv20319000, AET7Gv20321500, AET7Gv20323100, AET7Gv20330100, AET7Gv20342500, AET7Gv20361200, AET7Gv20370700, AET7Gv20375700, AET7Gv20377600, AET7Gv20384400,
AET7Gv20393300, AET7Gv20394400, AET7Gv20396500, AET7Gv20449700, AET7Gv20458700, AET7Gv20461500, AET7Gv20469400, AET7Gv20485400, AET7Gv20486600, AET7Gv20493300, AET7Gv20496200, AET7Gv20500600, AET7Gv20505500, AET7Gv20507900, AET7Gv20521000, AET7Gv20527900, AET7Gv20530100, AET7Gv20552700, AET7Gv20566800, AET7Gv20573700, AET7Gv20577700, AET7Gv20585300, AET7Gv20585800, AET7Gv20587300, AET7Gv20593000,
AET7Gv20593100, AET7Gv20622500, AET7Gv20632700, AET7Gv20632900, AET7Gv20647100, AET7Gv20653700, AET7Gv20664400, AET7Gv20665300, AET7Gv20667500, AET7Gv20683900, AET7Gv20729600, AET7Gv20742300, AET7Gv20770100, AET7Gv20774100, AET7Gv20784400, AET7Gv20792700, AET7Gv20811500, AET7Gv20828900, AET7Gv20829300, AET7Gv20829400, AET7Gv20829900, AET7Gv20830400, AET7Gv20830600, AET7Gv20837100, AET7Gv20837700,
AET7Gv20845000, AET7Gv20849500, AET7Gv20865500, AET7Gv20870300, AET7Gv20885100, AET7Gv20916700, AET7Gv20917800, AET7Gv20927900, AET7Gv20933600, AET7Gv20951000, AET7Gv20978300, AET7Gv20991100, AET7Gv21008700, AET7Gv21024800, AET7Gv21034300, AET7Gv21035400, AET7Gv21084700, AET7Gv21096800, AET7Gv21098400, AET7Gv21134200, AET7Gv21141800, AET7Gv21149300, AET7Gv21155800, AET7Gv21158300, AET7Gv21171500,
AET7Gv21174300, AET7Gv21179300, AET7Gv21187200, AET7Gv21195800, AET7Gv21196400, AET7Gv21215800, AET7Gv21227900, AET7Gv21265100, AET7Gv21272800, AET7Gv21279000, AET7Gv21281800, AET7Gv21294800, AET7Gv21308100, AET7Gv21308300, AET7Gv21328100, AET7Gv21336900, AET7Gv21337000, AET7Gv21337100, AET7Gv21337300, AET7Gv21337500, AET7Gv21337600, AET7Gv21337700, AET7Gv21355100, AET7Gv21359700

Autophagy (50):
AET3Gv21003800, AET2Gv21242300, AET5Gv20401600, AET6Gv20554900, AET6Gv20824700, AET3Gv20641800, AET3Gv20432500, AET2Gv20862900, AET4Gv20499100, AET2Gv21143300, AET7Gv20523100, AET7Gv20434100, AET1Gv20616800, AET4Gv20537800, AET2Gv20683700, AET1Gv20280300, AET3Gv20725000, AET2Gv21034400, AET3Gv20205500, AET4Gv20238100, AET2Gv20758600, AET6Gv20932900, AET2Gv21201500, AET6Gv20888100, AET5Gv20160500,
AET7Gv20660500, AET6Gv20872500, AET2Gv20227800, AET6Gv20825000, AET5Gv20177700, AET6Gv20623700, AET2Gv20793400, AET1Gv20788800, AET2Gv20333100, AET2Gv20229800, AET1Gv20551000, AET6Gv20381600, AET6Gv20428700, AET6Gv20971500, AET4Gv20810100, AET3Gv20543600, AET0Gv20008700, AET4Gv20566500, AET2Gv20579700, AET2Gv20476900, AET5Gv20897100, AET5Gv20723100, AET3Gv20740300, AET6Gv20129000, AET2Gv21265200

Proteolysis (533):
AET6Gv20858800, AET4Gv20483400, AET3Gv20385500, AET2Gv20717800, AET7Gv20529600, AET4Gv20137700, AET5Gv20994600, AET6Gv20859800, AET3Gv20414400, AET3Gv20192800, AET1Gv20048100, AET5Gv20201000, AET3Gv20203200, AET3Gv21058300, AET4Gv20150500, AET1Gv20519100, AET5Gv21117800, AET7Gv20555800, AET2Gv21277000, AET2Gv20446900, AET4Gv20165200, AET5Gv20576500, AET5Gv20341800, AET6Gv20445200, AET7Gv21250600,
AET3Gv20384900, AET1Gv20556500, AET5Gv21047800, AET7Gv20381600, AET2Gv20615900, AET1Gv20247100, AET1Gv20966500, AET7Gv20036600, AET5Gv20970000, AET7Gv21318900, AET2Gv20913100, AET3Gv20875100, AET3Gv20424000, AET3Gv20749100, AET5Gv20516200, AET2Gv20260000, AET1Gv20453000, AET0Gv20088600, AET7Gv21230200, AET1Gv20655900, AET5Gv20741300, AET2Gv20716100, AET2Gv20175500, AET2Gv20618100, AET6Gv20106600,
AET5Gv20185200, AET7Gv21283800, AET7Gv20030100, AET5Gv20712900, AET1Gv20621200, AET3Gv20066500, AET4Gv20482600, AET1Gv20999000, AET5Gv21161500, AET6Gv20627000, AET3Gv20674400, AET3Gv20190900, AET3Gv20242800, AET1Gv20511900, AET7Gv20316900, AET3Gv20065500, AET1Gv21027700, AET4Gv20246000, AET5Gv21164100, AET2Gv20124900, AET1Gv20479200, AET7Gv20546600, AET4Gv20157000, AET5Gv20015600, AET7Gv20114100,
AET5Gv21049300, AET2Gv20064200, AET3Gv20902700, AET6Gv20068300, AET2Gv21173500, AET2Gv20009800, AET2Gv20336800, AET6Gv20563600, AET5Gv21164500, AET2Gv20617100, AET3Gv20755800, AET5Gv20769100, AET5Gv21157700, AET2Gv21196300, AET1Gv20059900, AET0Gv20050300, AET3Gv21057800, AET1Gv20049800, AET4Gv20802200, AET4Gv20783900, AET2Gv21249900, AET5Gv21174600, AET1Gv20734900, AET4Gv20742200, AET4Gv20212300,
AET4Gv20049000, AET7Gv20081900, AET3Gv20267200, AET4Gv20161400, AET3Gv20419100, AET3Gv21146100, AET7Gv20228800, AET7Gv21283500, AET7Gv20965200, AET7Gv20647700, AET3Gv20265900, AET4Gv20228300, AET3Gv20791400, AET1Gv20680100, AET1Gv20383900, AET1Gv20999500, AET6Gv20696900, AET5Gv21122700, AET6Gv20498500, AET6Gv20634900, AET3Gv20018000, AET6Gv20612000, AET6Gv20107400, AET5Gv21209800, AET7Gv20556100,
AET2Gv20053500, AET5Gv20910300, AET4Gv20802000, AET4Gv20728400, AET3Gv20066700, AET2Gv21126300, AET5Gv21163900, AET5Gv20880300, AET1Gv20058200, AET6Gv20394700, AET3Gv20511200, AET2Gv20220000, AET5Gv21092200, AET5Gv20576800, AET3Gv20077200, AET2Gv21228700, AET5Gv21151100, AET2Gv20464200, AET7Gv21158700, AET4Gv20202400, AET2Gv20253300, AET2Gv20921000, AET1Gv20110400, AET6Gv20640900, AET6Gv20860200,
AET5Gv20308200, AET5Gv20576100, AET3Gv20615400, AET7Gv20034400, AET7Gv20660700, AET3Gv20472300, AET1Gv20799900, AET7Gv20277600, AET5Gv20722300, AET1Gv20053900, AET7Gv20036800, AET2Gv20041500, AET6Gv20700500, AET3Gv20216000, AET1Gv20465500, AET6Gv20525200, AET2Gv21103300, AET7Gv21191300, AET7Gv21184100, AET5Gv20471200, AET1Gv21002700, AET5Gv21122900, AET7Gv21192000, AET5Gv21099700, AET3Gv20715400,
AET1Gv20613100, AET4Gv20173400, AET3Gv20191000, AET4Gv20321100, AET0Gv20055100, AET3Gv20066400, AET3Gv20266800, AET1Gv20973300, AET7Gv20314400, AET5Gv20535900, AET3Gv20044100, AET3Gv20265100, AET5Gv20656700, AET6Gv20716200, AET4Gv20289500, AET1Gv21042400, AET1Gv20045700, AET6Gv20372800, AET7Gv20864200, AET5Gv20577400, AET7Gv20434700, AET4Gv20179500, AET4Gv20186400, AET5Gv20075700, AET7Gv20434400,
AET2Gv21264000, AET1Gv20047000, AET2Gv20859600, AET3Gv20587200, AET5Gv20656900, AET5Gv20325900, AET3Gv20932900, AET2Gv21302500, AET6Gv20859900, AET7Gv20524400, AET7Gv21166900, AET6Gv20538000, AET6Gv20054900, AET4Gv20129000, AET1Gv20058100, AET4Gv20670900, AET3Gv21177400, AET7Gv20482000, AET1Gv20489600, AET5Gv21151000, AET2Gv20271500, AET5Gv20557200, AET6Gv20187100, AET0Gv20044100, AET1Gv20314900,
AET2Gv20303400, AET5Gv20836600, AET2Gv21193000, AET2Gv20730500, AET4Gv20073900, AET3Gv20937100, AET4Gv20126900, AET6Gv20108000, AET1Gv20461500, AET4Gv20850500, AET5Gv20252200, AET3Gv20813400, AET7Gv21166500, AET0Gv20104700, AET3Gv20937600, AET5Gv21049400, AET1Gv20251300, AET2Gv21053000, AET4Gv20192500, AET2Gv20219900, AET2Gv20847200, AET6Gv20731900, AET4Gv20170800, AET2Gv20734700, AET3Gv21058600,
AET5Gv20702700, AET6Gv20328500, AET4Gv20202200, AET6Gv20727100, AET3Gv20785800, AET0Gv20102300, AET7Gv20497600, AET3Gv20810800, AET5Gv21209700, AET6Gv20768600, AET6Gv20460900, AET5Gv20534700, AET4Gv20019800, AET6Gv20879300, AET7Gv20905400, AET3Gv20501800, AET4Gv20126600, AET2Gv20464500, AET2Gv20828500, AET2Gv20329200, AET3Gv20643800, AET4Gv20646700, AET5Gv20075900, AET3Gv20294000, AET7Gv20111700,
AET7Gv20554200, AET7Gv21230000, AET7Gv20559700, AET7Gv21184300, AET3Gv20712500, AET2Gv20481200, AET7Gv20371000, AET7Gv20274900, AET5Gv20576700, AET5Gv20534600, AET4Gv20355500, AET7Gv20688800, AET1Gv20049900, AET3Gv20753100, AET7Gv20976900, AET3Gv20157300, AET6Gv20715100, AET6Gv20410800, AET5Gv20087800, AET3Gv20783700, AET2Gv20861200, AET3Gv20919100, AET7Gv20453200, AET7Gv21180200, AET1Gv20461700,
AET6Gv20180100, AET4Gv20029900, AET6Gv20383000, AET6Gv20743600, AET4Gv20629500, AET7Gv20680300, AET3Gv20664100, AET3Gv20116900, AET4Gv20737200, AET7Gv20924600, AET4Gv20629100, AET3Gv20660100, AET5Gv21159500, AET3Gv20267000, AET6Gv20751400, AET3Gv20388200, AET4Gv20074000, AET3Gv20663900, AET3Gv20503200, AET3Gv20660400, AET1Gv20630900, AET6Gv20835700, AET4Gv20761900, AET5Gv20563000, AET5Gv20867900,
AET6Gv20244700, AET7Gv20934100, AET3Gv20988100, AET2Gv20860800, AET7Gv21176800, AET5Gv20510800, AET5Gv20201800, AET2Gv21271000, AET6Gv20940300, AET5Gv20711000, AET2Gv20945100, AET2Gv20465000, AET0Gv20032000, AET3Gv20066100, AET1Gv20751400, AET1Gv20604600, AET2Gv20518100, AET1Gv20059800, AET2Gv20074500, AET4Gv20853800, AET6Gv20973100, AET1Gv20057900, AET3Gv20559800, AET3Gv20052000, AET5Gv20923900,
AET1Gv20929200, AET7Gv20441100, AET4Gv20048200, AET5Gv20741000, AET7Gv20434600, AET2Gv20265900, AET3Gv20680700, AET6Gv20632700, AET7Gv20111200, AET3Gv20068800, AET2Gv20130900, AET6Gv20908200, AET2Gv20223200, AET6Gv20666300, AET3Gv20267100, AET2Gv20717700, AET4Gv20799100, AET2Gv20142300, AET2Gv21288200, AET2Gv20128400, AET6Gv20088400, AET3Gv20993400, AET3Gv20848100, AET2Gv20177200, AET6Gv20880000,
AET4Gv20824400, AET2Gv20860900, AET4Gv20534500, AET5Gv20815300, AET2Gv20652000, AET0Gv20029400, AET3Gv20311200, AET6Gv20107700, AET6Gv20891300, AET5Gv20576600, AET2Gv20839700, AET5Gv20370900, AET3Gv20899600, AET2Gv21195400, AET4Gv20658000, AET6Gv20792300, AET5Gv20367100, AET3Gv20503700, AET1Gv20518600, AET2Gv20219500, AET1Gv20227500, AET2Gv21052800, AET6Gv20104900, AET4Gv20710800, AET3Gv21057700,
AET1Gv20163400, AET1Gv20056700, AET1Gv20000100, AET2Gv20049500, AET4Gv20282000, AET7Gv20655900, AET7Gv21076400, AET0Gv20111600, AET5Gv21098800, AET5Gv20564800, AET7Gv21052200, AET3Gv20168600, AET7Gv21189900, AET3Gv20068700, AET2Gv20661300, AET3Gv21040400, AET5Gv20713400, AET6Gv20764900, AET7Gv20361700, AET2Gv20017800, AET7Gv20206200, AET2Gv20058800, AET2Gv21054700, AET7Gv20206900, AET6Gv20394100,
AET3Gv21237400, AET5Gv20609700, AET3Gv20936400, AET2Gv20652200, AET2Gv21228300, AET1Gv20819300, AET6Gv20715800, AET5Gv20750100, AET6Gv20858500, AET3Gv20190800, AET5Gv20562500, AET2Gv20739200, AET4Gv20227400, AET6Gv20743000, AET3Gv21147500, AET2Gv20100800, AET7Gv20971700, AET1Gv20202400, AET3Gv21176300, AET7Gv21298400, AET7Gv21192300, AET3Gv20548300, AET3Gv20680300, AET4Gv20223700, AET1Gv20935300,
AET1Gv21047800, AET3Gv20420400, AET7Gv21339800, AET2Gv20872800, AET6Gv20055300, AET6Gv20972900, AET4Gv20129100, AET7Gv20266300, AET5Gv20513600, AET1Gv20553200, AET5Gv20694600, AET3Gv20937400, AET4Gv20581200, AET6Gv20152900, AET7Gv20277800, AET7Gv21019400, AET3Gv20190600, AET3Gv20529500, AET4Gv20575200, AET2Gv21263100, AET5Gv21163600, AET7Gv20556800, AET6Gv20715700, AET1Gv20058300, AET2Gv20699100,
AET2Gv20892000, AET7Gv20113600, AET4Gv20652700, AET5Gv20723900, AET7Gv20445500, AET2Gv20888000, AET6Gv20923000, AET4Gv20385800, AET4Gv20722400, AET0Gv20066800, AET6Gv20055200, AET2Gv21079500, AET3Gv21216900, AET6Gv20055000, AET5Gv20172300, AET6Gv20909800, AET2Gv20848700, AET2Gv20230100, AET3Gv20705300, AET3Gv21040500, AET7Gv21192100, AET7Gv20230800, AET7Gv20986100, AET3Gv20889900, AET6Gv20177800,
AET3Gv21058500, AET3Gv20077400, AET2Gv20482100, AET2Gv20208200, AET3Gv20660700, AET7Gv20487500, AET3Gv20729000, AET2Gv20382200, AET4Gv20440600, AET1Gv20060000, AET2Gv20417200, AET7Gv21241200, AET5Gv20642500, AET1Gv20058500, AET4Gv20567100, AET4Gv20164900, AET1Gv20855700, AET2Gv20187200, AET6Gv20803800, AET4Gv20783800, AET0Gv20032100, AET2Gv20841400, AET4Gv20215400, AET6Gv20917200, AET1Gv20213600,
AET5Gv20423000, AET3Gv20168000, AET5Gv20101600, AET7Gv21328300, AET5Gv20449500, AET3Gv20732600, AET3Gv20709500, AET5Gv20619700

Repair (2):
AET2Gv20766000, AET7Gv20675300

MapMan bin: Protein homeostasis
Identifier: 19
Child terms with annotated genes: Protein homeostasis > protein quality control (116); Protein homeostasis > ubiquitin-proteasome system (699); Protein homeostasis > autophagy (50); Protein homeostasis > proteolysis (533); Protein homeostasis > protein repair (2)
